PWY-8440 in Hypericibacter adhaerens
Subsystem of Hypericibacter-adhaerens (paromita98/RECONSTRUCTION-OF-GENOME-SCALE-METABOLIC-MODEL), a genome-scale metabolic model of Hypericibacter adhaerens. It holds 16 reactions and 3 genes.

- Phosphate + Adenosine <-> Adenine + Ribose 1-phosphate in the cytosol. Adenosine:phosphate alpha-D-ribosyltransferase (EC 2.4.2.1), no gene assigned.
- Phosphate + Deoxyadenosine <-> Adenine + deoxyribose-1-phosphate in the cytosol. Deoxyadenosine:orthophosphate ribosyltransferase (EC 2.4.2.1), no gene assigned.
- Phosphate + Deoxyguanosine <-> Guanine + deoxyribose-1-phosphate in the cytosol. Deoxyguanosine:orthophosphate ribosyltransferase (EC 2.4.2.1), no gene assigned.
- Phosphate + Guanosine <-> Ribose 1-phosphate + Guanine in the cytosol. guanosine:phosphate alpha-D-ribosyltransferase (EC 2.4.2.1), no gene assigned.
- Phosphate + Inosine <-> Ribose 1-phosphate + HYXN in the cytosol. inosine:phosphate alpha-D-ribosyltransferase (EC 2.4.2.1), no gene assigned.
- Phosphate + Deoxyinosine <-> HYXN + deoxyribose-1-phosphate in the cytosol. Deoxyinosine:orthophosphate ribosyltransferase (EC 2.4.2.1), no gene assigned.
- Phosphate + Deoxyuridine <-> Uracil + deoxyribose-1-phosphate in the cytosol. deoxyuridine:orthophosphate 2-deoxy-D-ribosyltransferase (EC 2.4.2.1), no gene assigned.
- Phosphate + Nebularine <-> Ribose 1-phosphate + Purine in the cytosol. purine-nucleoside:phosphate ribosyltransferase (EC 2.4.2.1), no gene assigned.
- NAD + 1,2-Ethanediol <-> H+ + NADH + Glycolaldehyde in the cytosol. 1,2-Ethanediol:NAD+ oxidoreductase (EC 1.1.1.77), no gene assigned.
- NAD + 1,2-Propanediol <-> H+ + NADH + L-Lactaldehyde in the cytosol. Propane-1,2-diol:NAD+ oxidoreductase (EC 1.1.1.77), no gene assigned.
- L-Fuculose1-phosphate <-> Glycerone-phosphate + L-Lactaldehyde in the cytosol. L-Fuculose-1-phosphate lactaldehyde-lyase (EC 4.1.2.17), encoded by NZ_CP042582_1_1165964_1165323 or NZ_CP042582_1_356734_356123 or NZ_CP042582_1_4609397_4608690.
- NAD + (2S)-propane-1,2-diol <-> H+ + NADH + L-Lactaldehyde in the cytosol. (S)-Propane-1,2-diol:NAD+ oxidoreductase (EC 1.1.1.77), no gene assigned.
- Phosphate + N-Ribosylnicotinamide -> H+ + Nicotinamide + Ribose 1-phosphate in the cytosol. N-Ribosylnicotinamide:orthophosphate ribosyltransferase (EC 2.4.2.1), no gene assigned.
- Phosphate + Nicotinate D-ribonucleoside -> H+ + Ribose 1-phosphate + Niacin in the cytosol. Nicotinate D-ribonucleoside:orthophosphate ribosyltransferase (EC 2.4.2.1), no gene assigned.
- Phosphate + Xanthosine -> Ribose 1-phosphate + XAN in the cytosol. Xanthosine:orthophosphate ribosyltransferase (EC 2.4.2.1), no gene assigned.
- NAD + (R)-1,2-Propanediol <-> H+ + NADH + D-Lactaldehyde in the cytosol. (R)-Propane-1,2-diol:NAD+ oxidoreductase (EC 1.1.1.77), no gene assigned.